Organism: Sus scrofa

Inferred computationally, by protein orthology, from the curated human pathway; names of forms and residue numbers follow that pathway's proteins.

Steps in order:

Step 1: Activated FGFR1 binds SHC1
Activated FGFR1 [plasma membrane] + SHC1-3 [cytosol] -> Activated FGFR1:SHC1 [plasma membrane]
Where:
  Activated FGFR1 = any of Activated FGFR1b homodimer, Activated FGFR1c homodimer, Activated FGFR1c bound to FGF23:Klotho
  Activated FGFR1b homodimer = complex of HS, 2 FGFR1b-binding FGFs, p-8Y-FGFR1b dimer
  HS = heparan sulfate
  FGFR1b-binding FGFs = any of FGF1, FGF2(143-288), FGF3, FGF10, FGF22
  p-8Y-FGFR1b dimer = complex of 2 p-8Y-FGFR1b (FGFR1)
  p-8Y-FGFR1b (FGFR1): with O4'-phospho-L-tyrosine at 463, O4'-phospho-L-tyrosine at 583, O4'-phospho-L-tyrosine at 585, O4'-phospho-L-tyrosine at 653, O4'-phospho-L-tyrosine at 654, O4'-phospho-L-tyrosine at 730, O4'-phospho-L-tyrosine at 766, O4'-phospho-L-tyrosine at 776
  Activated FGFR1c homodimer = complex of 2 FGFR1c-binding FGFs, 2 p-8Y-FGFR1c (FGFR1), HS
  FGFR1c-binding FGFs = any of FGF1, FGF2(143-288), FGF4, FGF5-1, FGF6, FGF8-1, FGF9, FGF17-1, FGF20, GalNAc-T178-FGF23(25-251)
  GalNAc-T178-FGF23(25-251): with O-(N-acetylamino)galactosyl-L-threonine at 178
  p-8Y-FGFR1c (FGFR1): with O4'-phospho-L-tyrosine at 463, O4'-phospho-L-tyrosine at 583, O4'-phospho-L-tyrosine at 585, O4'-phospho-L-tyrosine at 653, O4'-phospho-L-tyrosine at 654, O4'-phospho-L-tyrosine at 730, O4'-phospho-L-tyrosine at 766, O4'-phospho-L-tyrosine at 776
  Activated FGFR1c bound to FGF23:Klotho = complex of 2 p-8Y-FGFR1c (FGFR1), HS, 2 Klotho bound to FGF23
  Klotho bound to FGF23 = complex of Klotho homodimer, FGF23(25-251)
  Klotho homodimer = complex of 2 Klotho
  Klotho = any of Membrane-bound Klotho homodimer, Secreted Klotho homodimer
  Membrane-bound Klotho homodimer = complex of 2 Homologues of KL-1
  Homologues of KL-1 = any of KL-1
  Secreted Klotho homodimer = complex of 2 Homologues of KL-2
  Homologues of KL-2 = any of KL-2
  Activated FGFR1:SHC1 = complex of Activated FGFR1, SHC1-3
PMID: 9480847, 18840094, 7559490, 9045692
Follows, from another pathway: Autocatalytic phosphorylation of FGFR1b; Autocatalytic phosphorylation of FGFR1c; Autocatalytic phosphorylation of Klotho-bound FGFR1c
Followed by: step 2

Step 2: Activated FGFR1 phosphorylates SHC1
Activated FGFR1:SHC1 [plasma membrane] + 3 ATP [cytosol] -> 3 ADP [cytosol] + Activated FGFR1:p-SHC1 [plasma membrane]
Catalysed by: Activated FGFR1:SHC1 [plasma membrane], protein tyrosine kinase activity (EC 2.7.10.2)
Where:
  Activated FGFR1:p-SHC1 = complex of phospho-SHC1(156-583) {O4'-phospho-L-tyrosine at 194, O4'-phospho-L-tyrosine at 195, O4'-phospho-L-tyrosine at 272}, Activated FGFR1
PMID: 18840094, 9045692, 7559490, 8264585
Followed by: step 3

Step 3: Activated FGFR1:p-SHC1 binds GRB2:SOS1
Activated FGFR1:p-SHC1 [plasma membrane] + GRB2-1:SOS1 [cytosol] -> Activated FGFR1:p-SHC1:GRB2:SOS1 [plasma membrane]
Where:
  GRB2-1:SOS1 = complex of SOS1, GRB2-1
  Activated FGFR1:p-SHC1:GRB2:SOS1 = complex of Activated FGFR1:p-SHC1, GRB2-1:SOS1
PMID: 9480847, 7559490, 9045692
Followed by: step 4
Leads on, in another pathway, to: RAS GEFs promote RAS nucleotide exchange

Step 4: Activated FGFR1:p-SHC1:GRB2:SOS1 activates RAS nucleotide exchange
GTP [cytosol] + p21 RAS:GDP [plasma membrane] -> GDP [cytosol] + p21 RAS:GTP [plasma membrane]
Catalysed by: Activated FGFR1:p-SHC1:GRB2:SOS1 [plasma membrane], guanyl-nucleotide exchange factor activity
Where:
  p21 RAS:GDP = complex of GDP, mature p21 RAS
  mature p21 RAS = any of S-Farn-Me-PalmS KRAS4A, S-Farn-Me PalmS NRAS, S-Farn-Me-2xPalmS HRAS
  S-Farn-Me-PalmS KRAS4A: with S-farnesyl-L-cysteine methyl ester at 186, S-palmitoyl-L-cysteine at 180
  S-Farn-Me PalmS NRAS: with S-farnesyl-L-cysteine methyl ester at 186, S-palmitoyl-L-cysteine at 181
  S-Farn-Me-2xPalmS HRAS: with S-farnesyl-L-cysteine methyl ester at 186, S-palmitoyl-L-cysteine at 181, S-palmitoyl-L-cysteine at 184
  p21 RAS:GTP = complex of GTP, mature p21 RAS
PMID: 8493579

Participating genes (22): A0A286ZJU7, FGF1, FGF10, FGF17, FGF2, FGF20, FGF22, FGF23, FGF3, FGF4, FGF5, FGF6, FGF8, FGF9, FGFR1, GRB2, HRAS, KL, KRAS, NRAS, SHC1, SOS1

These steps make up the pathway: SHC-mediated cascade:FGFR1
Reactome R-SSC-5654688

Part of: Downstream signaling of activated FGFR1

PMID: 9480847, 18840094, 9045692, 7559490, 15863030, 8264585